# Cell cycle organisation > mitosis and meiosis > chromosome segregation > centromere assembly and maintenance > chromosome passenger complex (CPC) > component BORR

Organism: Marchantia polymorpha
Source: MapMan bin assignment (PLAZA 5.0)

Genes assigned to this bin (1):
- Mapoly0076s0033

Identifier: 13.3.2.2.1.3
Parent bin: Cell cycle organisation > mitosis and meiosis > chromosome segregation > centromere assembly and maintenance > chromosome passenger complex (CPC)
